Adenosylcobalamin biosynthesis in Dehalogenimonas etheniformans

Class: Cofactor biosynthesis. Proteins placed by automatic annotation (unreviewed entries).

Sub-pathway: cob(II)yrinate a,c-diamide from sirohydrochlorin (anaerobic route)
Step 10 of 10: cobyrinate a,c-diamide synthase (glutamine-hydrolyzing) (EC 6.3.5.11). Genes: cbiA (JP09_003820, A0A2P5P9N4)
  cob(II)yrinate + 2 L-glutamine + 2 ATP + 2 H2O = cob(II)yrinate a,c diamide + 2 L-glutamate + 2 ADP + 2 phosphate + 2 H(+) [RHEA:26289]

Sub-pathway: adenosylcobalamin from cob(II)yrinate a,c-diamide
Step 5 of 7: adenosylcobinamide-phosphate guanylyltransferase (EC 2.7.7.62); adenosylcobinamide kinase (EC 2.7.1.156). Genes: JP09_003390 (A0A2P5P9E7)
  adenosylcob(III)inamide phosphate + GTP + H(+) = adenosylcob(III)inamide-GDP + diphosphate [RHEA:22712]
  adenosylcob(III)inamide + GTP = adenosylcob(III)inamide phosphate + GDP + H(+) [RHEA:15765]
  adenosylcob(III)inamide + ATP = adenosylcob(III)inamide phosphate + ADP + H(+) [RHEA:15769]
Step 7 of 7: adenosylcobinamide-GDP ribazoletransferase (EC 2.7.8.26). Genes: cobS (JP09_003380, A0A2P5P9G2)
  alpha-ribazole 5'-phosphate + adenosylcob(III)inamide-GDP = adenosylcob(III)alamin 5'-phosphate + GMP + H(+) [RHEA:23560]
  alpha-ribazole + adenosylcob(III)inamide-GDP = adenosylcob(III)alamin + GMP + H(+) [RHEA:16049]

Not placed at a step:
Other members. Genes: cbiE (JP09_008380, A0A2P5P621), cobD (JP09_005855, A0A2P5P7Q0), cobQ (JP09_002935, A0A2P5P964), cobD (JP09_003355, A0A2P5P9G6), cobD (JP09_000250, A0A2P5PA07), cbiE (JP09_000500, A0A2P5PA74), cobD (JP09_000475, A0A2P5PA80)
